A KEGG organism pathway
Organism: Gasterosteus aculeatus (three-spined stickleback) (Eukaryotes > Animals > Fishes > other Teleostei)
The steps and any description are KEGG's general ones. This genome's genes are matched to them by orthology.

Interactions and regulation (reference wiring, genes placed by orthology)
  Key: -> activation, -| inhibition, => induced expression, =| repressed expression, --- binding, -+- dissociation, ..> indirect effect, -/- lost interaction, ... state change.
  mfng group (mfng, rfng, lfng, 120825560 [FNG]) -> notch1b group (notch1b, notch1a, notch2, notch3) (inhibition)
  notch1b group -> dtx4a group (dtx4a, dtx2, dtx3, dtx1, 120825190 [DTX], si:dkey-3h3.3, 120835308 [DTX])
  notch1b group is linked to rbpjb/rbpjl/120825259 [RBPSUH] via Notch intracellular domain
  rbpjb/rbpjl/120825259 [RBPSUH] => her6 group (her6, her9, her12, 120816251 [HES1], 120829854 [HES5], 120834812 [HES5], 120834813 [HES5], 120834814 [HES5], 120834815 [HES5], 120834816 [HES5], 120834817 [HES5], 120834818 [HES5], 120834819 [HES5], 120834873 [HES5]); hey2 group (hey2, hey1, heyl, 120810654 [HEY]); nrarpa
  rbpjb/rbpjl/120825259 [RBPSUH] --- snw1
  jag1b group (jag1b, jag2b, 120825352 [JAG1], 120825582 [JAG1]) -> notch1b group (inhibition)
  adam17a/120815238 [ADAM17] -> notch1b group
  numbl/numb -| notch1b group
  itchb/itcha -| notch1b group (ubiquitination)
  the complex of aph1b + psen1/psen2 + psenen + ncstn -> notch1b group
  the complex of ep300a group (ep300a, crebbpa, ep300b, kat2b, kat2a, 120827743 [EP300]) + zmp:0000001236/maml1/maml3 -> rbpjb/rbpjl/120825259 [RBPSUH]
  dvl1a/120814608 [DVL]/120823424 [DVL] -| notch1b group
  spen/si:ch1073-335m2.2 -| rbpjb/rbpjl/120825259 [RBPSUH]
  the complex of 120826201 [HDAC1_2]/120832977 [HDAC1_2] + ctbp2l group (ctbp2l, ctbp2a, 120817818 [CTBP], 120818519 [CTBP]) -| rbpjb/rbpjl/120825259 [RBPSUH]
  her6/her9/120816251 [HES1] -| rbpjb/rbpjl/120825259 [RBPSUH]
  the complex of 120826201 [HDAC1_2]/120832977 [HDAC1_2] + tle3a group (tle3a, tle3b, tle2a, tle2b, 120830914 [GRO], 120831134 [GRO]) -| rbpjb/rbpjl/120825259 [RBPSUH]
  the complex of 120826201 [HDAC1_2]/120832977 [HDAC1_2] + cir1 + ncor2 -| rbpjb/rbpjl/120825259 [RBPSUH]
  nrarpa -| rbpjb/rbpjl/120825259 [RBPSUH]
  atxn1l group (atxn1l, atxn1a, zmp:0000000926, 120810403 [ATXN1], 120834798 [ATXN1]) -| rbpjb/rbpjl/120825259 [RBPSUH]

Genes
  120814608: segment polarity protein dishevelled homolog DVL-3-like [K02353]
  120823424: segment polarity protein dishevelled homolog DVL-3 [K02353]
  dvl1a (120829147): segment polarity protein dishevelled homolog DVL-1 isoform X1 [K02353]
  notch1b (120830591): Notch 1 [K02599]
  notch1a (120831925): Notch 1 [K02599]
  120817818: C-terminal-binding protein 1 isoform X1 [K04496; EC 1.1.1.428]
  120818519: C-terminal-binding protein 1 isoform X1 [K04496; EC 1.1.1.428]
  ctbp2l (120818874): LOW QUALITY PROTEIN: C-terminal binding protein 2, like [K04496; EC 1.1.1.428]
  ctbp2a (120820885): LOW QUALITY PROTEIN: C-terminal-binding protein 2a [K04496; EC 1.1.1.428]
  tle3a (120809485): transducin-like enhancer protein 3-A isoform X1 [K04497]
  tle3b (120812483): transducin-like enhancer protein 3-B isoform X1 [K04497]
  tle2a (120823619): LOW QUALITY PROTEIN: transducin-like enhancer protein 2a [K04497]
  tle2b (120823620): transducin-like enhancer protein 4 isoform X1 [K04497]
  120830914: transducin-like enhancer protein 1 isoform X1 [K04497]
  120831134: LOW QUALITY PROTEIN: transducin-like enhancer protein 4 [K04497]
  ep300a (120819164): histone acetyltransferase p300 isoform X1 [K04498; EC 2.3.1.48]
  crebbpa (120825136): CREB-binding protein isoform X1 [K04498; EC 2.3.1.48]
  ep300b (120827420): histone acetyltransferase p300 [K04498; EC 2.3.1.48]
  120827743: CREB-binding protein-like isoform X1 [K04498; EC 2.3.1.48]
  psen1 (120833066): presenilin 1 [K04505; EC 3.4.23.-]
  psen2 (120824614): presenilin 2 [K04522; EC 3.4.23.-]
  itchb (120828797): itchy E3 ubiquitin protein ligase b [K05632; EC 2.3.2.26]
  itcha (120834580): itchy E3 ubiquitin protein ligase a [K05632; EC 2.3.2.26]
  mfng (120815096): beta-1,3-N-acetylglucosaminyltransferase manic fringe [K05948; EC 2.4.1.222]
  rfng (120819026): beta-1,3-N-acetylglucosaminyltransferase radical fringe [K05948; EC 2.4.1.222]
  120825560: beta-1,3-N-acetylglucosaminyltransferase lunatic fringe-like isoform X1 [K05948; EC 2.4.1.222]
  lfng (120828401): beta-1,3-N-acetylglucosaminyltransferase lunatic fringe [K05948; EC 2.4.1.222]
  jag1b (120820721): protein jagged-1b [K06052]
  120825352: LOW QUALITY PROTEIN: protein jagged-1a-like [K06052]
  120825582: protein jagged-1b isoform X1 [K06052]
  rbpjb (120822953): recombination signal binding protein for immunoglobulin kappa J region b [K06053]
  120825259: recombining binding protein suppressor of hairless-like [K06053]
  rbpjl (120834870): LOW QUALITY PROTEIN: recombining binding protein suppressor of hairless-like protein [K06053]
  120816251: transcription factor HES-1-B-like [K06054]
  her6 (120824322): hairy-related 6 [K06054]
  her9 (120829800): hairy-related 9 isoform X1 [K06054]
  120829854: transcription factor HES-5-like [K06055]
  her12 (120829942): hairy-related 12 [K06055]
  120834812: transcription factor HES-5-like [K06055]
  120834813: transcription factor HES-5-like [K06055]
  120834814: transcription factor HES-5-like [K06055]
  120834815: transcription factor HES-5-like [K06055]
  120834816: transcription factor HES-5-like [K06055]
  120834817: transcription factor HES-5-like [K06055]
  120834818: transcription factor HES-5-like [K06055]
  120834819: transcription factor HES-5-like isoform X1 [K06055]
  120834873: transcription factor HES-5-like [K06055]
  numbl (120828815): numb [K06057]
  numb (120832986): numb [K06057]
  dtx4a (120821555): E3 ubiquitin-protein ligase DTX4a isoform X1 [K06058; EC 2.3.2.27]
  dtx2 (120821981): probable E3 ubiquitin-protein ligase DTX2 isoform X1 [K06058; EC 2.3.2.27]
  120825190: E3 ubiquitin-protein ligase DTX1-like isoform X1 [K06058; EC 2.3.2.27]
  dtx3 (120829115): probable E3 ubiquitin-protein ligase DTX3 [K06058; EC 2.3.2.27]
  si:dkey-3h3.3 (120830277): E3 ubiquitin-protein ligase DTX3L [K06058; EC 2.3.2.27]
  dtx1 (120830737): E3 ubiquitin-protein ligase DTX1 isoform X1 [K06058; EC 2.3.2.27]
  120835308: E3 ubiquitin-protein ligase DTX3L-like isoform X1 [K06058; EC 2.3.2.27]
  120815238: LOW QUALITY PROTEIN: disintegrin and metalloproteinase domain-containing protein 17-like [K06059; EC 3.4.24.86]
  adam17a (120833295): disintegrin and metalloproteinase domain-containing protein 17a isoform X1 [K06059; EC 3.4.24.86]
  zmp:0000001236 (120812449): mastermind [K06061]
  maml1 (120817687): mastermind [K06061]
  maml3 (120825151): mastermind [K06061]
  kat2b (120826029): histone acetyltransferase KAT2B isoform X1 [K06062; EC 2.3.1.48]
  kat2a (120827608): histone acetyltransferase KAT2A [K06062; EC 2.3.1.48]
  snw1 (120808158): SNW domain-containing protein 1 [K06063]
  ncor2 (120830647): nuclear receptor co-repressor 2 [K06065]
  cir1 (120834214): CBF1 interacting corepressor [K06066]
  120826201: probable histone deacetylase 1-B [K06067; EC 3.5.1.98]
  120832977: probable histone deacetylase 1-B isoform X1 [K06067; EC 3.5.1.98]
  psenen (120811148): presenilin enhancer 2 [K06170]
  ncstn (120815593): nicastrin [K06171]
  aph1b (120810910): gamma-secretase subunit APH-1 [K06172]
  hey2 (120808204): hairy/enhancer-of-split related with YRPW motif protein 2 isoform X1 [K09091]
  120810654: hairy/enhancer-of-split related with YRPW motif protein 1-like [K09091]
  hey1 (120826833): LOW QUALITY PROTEIN: hairy/enhancer-of-split related with YRPW motif protein 1 [K09091]
  heyl (120826910): hairy/enhancer-of-split related with YRPW motif-like protein [K09091]
  notch2 (120824422): Notch 2 [K20994]
  notch3 (120827162): Notch 3 [K20995]
  jag2b (120808069): jagged-2 [K21635]
  120810403: ataxin-1 [K23616]
  atxn1l (120812743): ataxin-1 [K23616]
  atxn1a (120825951): ataxin-1 [K23616]
  zmp:0000000926 (120828860): ataxin-1 [K23616]
  120834798: ataxin-1 [K23616]
  spen (120829297): Msx2-interacting protein [K25100]
  si:ch1073-335m2.2 (120835233): Msx2-interacting protein [K25100]
  nrarpa (120832303): Notch-regulated ankyrin repeat-containing protein [K26480]

This pathway is Notch signaling pathway - Gasterosteus aculeatus (three-spined stickleback).
KEGG pathway gat04330
Class: Environmental Information Processing > Signal transduction
